Phenylalanine metabolism in Lachnospiraceae nov ERR1022398
Subsystem of AGORA2 Lachnospiraceae nov ERR1022398, a genome-scale metabolic model of Lachnospiraceae nov ERR1022398, version 2.01. It holds 10 reactions and 14 genes.
Reactions are grouped by the subsystem they have in other AGORA2 strains.

1. 3-deoxy-D-arabino-heptulosonate 7-phosphate synthetase, EC 4.1.2.15
   D-Erythrose 4-phosphate + H2O + Phosphoenolpyruvate => 2-Dehydro-3-deoxy-D-arabino-heptonate 7-phosphate + phosphate  (cytoplasm)
   Genes: unknown genes and ERR1022398.contigs.RAST.CDS.1893

2. 3-dehydroquinate synthase, EC 4.2.3.4
   2-Dehydro-3-deoxy-D-arabino-heptonate 7-phosphate => 3-Dehydroquinate + phosphate  (cytoplasm)
   Genes: ERR1022398.contigs.RAST.CDS.3301

3. 3-dehydroquinate dehydratase, irreversible, EC 4.2.1.10
   3-Dehydroquinate => 3-Dehydroshikimate + H2O  (cytoplasm)
   Genes: ERR1022398.contigs.RAST.CDS.2603

4. shikimate dehydrogenase, EC 1.1.1.25
   3-Dehydroshikimate + H+ + NADPH <=> NADP+ + Shikimate  (cytoplasm)
   Genes: ERR1022398.contigs.RAST.CDS.2416 or ERR1022398.contigs.RAST.CDS.2420 or ERR1022398.contigs.RAST.CDS.2604

5. shikimate kinase, EC 2.7.1.71
   ATP + Shikimate => ADP + H+ + Shikimate 5-phosphate  (cytoplasm)
   Genes: ERR1022398.contigs.RAST.CDS.510 or ERR1022398.contigs.RAST.CDS.2605

6. 3-phosphoshikimate 1-carboxyvinyltransferase, EC 2.5.1.19
   Phosphoenolpyruvate + Shikimate 5-phosphate <=> 5-O-(1-Carboxyvinyl)-3-phosphoshikimate + phosphate  (cytoplasm)
   Genes: ERR1022398.contigs.RAST.CDS.1146

7. chorismate synthase, EC 4.2.3.5
   5-O-(1-Carboxyvinyl)-3-phosphoshikimate => chorismate + phosphate  (cytoplasm)
   Genes: ERR1022398.contigs.RAST.CDS.960

8. L-arogenate:2-oxoglutarate aminotransferase, EC 2.6.1.57
   L-Arogenate + Oxaloacetate <=> L-aspartate + Prephenate  (cytoplasm)
   Genes: ERR1022398.contigs.RAST.CDS.35 or ERR1022398.contigs.RAST.CDS.1962

9. prephenate dehydratase, EC 4.2.1.51
   H+ + Prephenate => CO2 + H2O + keto-phenylpyruvate  (cytoplasm)
   Genes: ERR1022398.contigs.RAST.CDS.1395

10. Phenylalanine Transaminase, EC 2.6.1.1, 2.6.1.42, 2.6.1.5, 2.6.1.57, 2.6.1.58, 2.6.1.9
   2-Oxoglutarate + L-phenylalanine <=> L-glutamate + keto-phenylpyruvate  (cytoplasm)
   Genes: ERR1022398.contigs.RAST.CDS.35 or ERR1022398.contigs.RAST.CDS.1962 or (unknown gene and ERR1022398.contigs.RAST.CDS.2658)

Genes: ERR1022398.contigs.RAST.CDS.960, ERR1022398.contigs.RAST.CDS.1893, ERR1022398.contigs.RAST.CDS.3301, ERR1022398.contigs.RAST.CDS.2603, ERR1022398.contigs.RAST.CDS.35, ERR1022398.contigs.RAST.CDS.1962, ERR1022398.contigs.RAST.CDS.2658, ERR1022398.contigs.RAST.CDS.1395, ERR1022398.contigs.RAST.CDS.1146, ERR1022398.contigs.RAST.CDS.2416, ERR1022398.contigs.RAST.CDS.2420, ERR1022398.contigs.RAST.CDS.2604, ERR1022398.contigs.RAST.CDS.510, ERR1022398.contigs.RAST.CDS.2605